Organism: Rattus norvegicus (translated from human by orthology)

Regulation collected from pathway and interaction resources:
1. A0A0G2JSI8 regulates transcription of [this gene product] [HTRIdb; PMID 20610535]
2. Foxp3 regulates transcription of [this gene product] [HTRIdb; PMID 20554955]
3. Binding partners, no direction known: [this gene product] [HINT, HPRD; PMID 14752098]

Target: Acad8
Identifier: A0A8I5ZQL5